A KEGG organism pathway
Organism: Marivirga salinarum (Prokaryotes > Bacteria > Bacteroidota > Marivirga)
Derived from the reference map by orthology, which does not show that the pathway is active here.
Only part of this genome's gene assignments is listed here.

Reactions:
* Thiamin monophosphate => Thiamin diphosphate. ATP + Thiamin monophosphate <=> ADP + Thiamin diphosphate (R00617, EC 2.7.4.16). Catalysed by thiamine-monophosphate kinase: thiL (QYS49_30735).
* Thiamin monophosphate => Thiamine. Thiamin monophosphate + H2O <=> Thiamine + Orthophosphate (R02135, EC 3.1.3.100). Catalysed by ribosome biogenesis GTPase / thiamine phosphate phosphatase: rsgA (QYS49_39500).
* Thiamin diphosphate => Thiamin monophosphate. Thiamin diphosphate + H2O <=> Thiamin monophosphate + Orthophosphate (R00615, EC 3.6.1.-). Catalysed by ribosome biogenesis GTPase / thiamine phosphate phosphatase: rsgA.
* D-Glyceraldehyde 3-phosphate + Pyruvate => 1-Deoxy-D-xylulose 5-phosphate. Pyruvate + D-Glyceraldehyde 3-phosphate <=> 1-Deoxy-D-xylulose 5-phosphate + CO2 (R05636, EC 2.2.1.7). Catalysed by 1-deoxy-D-xylulose-5-phosphate synthase: dxs (QYS49_29870).

This pathway is Thiamine metabolism - Marivirga salinarum.
KEGG pathway msaa00730
Class: Metabolism > Metabolism of cofactors and vitamins
